O-Antigen repeat unit biosynthesis - Latilactobacillus graminis
KEGG pathway lgm00542
Organism: Latilactobacillus graminis (Prokaryotes > Bacteria > Bacilli > Latilactobacillus)
Derived from the reference map by orthology, which does not show that the pathway is active here.
Class: Metabolism > Glycan biosynthesis and metabolism

[Genes]
  LG542_06780: undecaprenyl/decaprenyl-phosphate alpha-N-acetylglucosaminyl 1-phosphate transferase [K02851; EC 2.7.8.33, 2.7.8.35]
